RNA processing > RNA modification > N6-threonylcarbamoylation > KEOPS/EKC threonylcarbamoyl-AMP synthase complex > component KAE1
Brassica oleracea, MapMan bin assignment (PLAZA 5.0)

Identifier: 16.5.2.2.1
Parent bin: RNA processing > RNA modification > N6-threonylcarbamoylation > KEOPS/EKC threonylcarbamoyl-AMP synthase complex

Genes assigned to this bin (1):
- BolC1t01638H
